One subsystem of AGORA2 Butyricimonas synergistica DSM 23225, a genome-scale metabolic model of Butyricimonas synergistica DSM 23225, version 2.01: 5 reactions and 5 genes.

reaction | equation | compartment | EC | gene rule | PMID
2-dehydro-3-deoxy-6-phosphogalactonate aldolase | 2-Dehydro-3-deoxy-D-galactonate 6-phosphate ⇌ Glyceraldehyde 3-phosphate + Pyruvate | cytosol | 4.1.2.21 | g.29568.CDS.3302 | -
UTP-Glucose-1-Phosphate Uridylyltransferase | D-Glucose 1-phosphate + H+ + UTP ⇌ Diphosphate + UDPglucose | cytosol | 2.7.7.9 | - | -
UDPglucose 4-Epimerase | UDPglucose ⇌ UDP-D-galactose(2-) | cytosol | 5.1.3.2 | g.29568.CDS.1732 | -
b-galactosidase | H2O + Lactose → D-Galactose + D-glucose | cytosol | 3.2.1.23 | (g.29568.CDS.1115 or g.29568.CDS.2340) or (g.29568.CDS.2340 or g.29568.CDS.1115) | -
Galactokinase | ATP + D-Galactose → ADP + D-galactopyranose 1-phosphate + H+ | cytosol | 2.7.1.6 | g.29568.CDS.1967 | -

Genes: g.29568.CDS.3302, g.29568.CDS.1967, g.29568.CDS.1115, g.29568.CDS.2340, g.29568.CDS.1732

Subsystem: Galactose metabolism